1,4-dihydroxy-2-naphthoate biosynthesis in Cellulomonas fimi ATCC 484

Class: Quinol/quinone metabolism. Proteins placed by automatic annotation (unreviewed entries).

Sub-pathway: 1,4-dihydroxy-2-naphthoate from chorismate
Step 2 of 7: 2-succinyl-5-enolpyruvyl-6-hydroxy-3-cyclohexene-1-carboxylic-acid synthase (EC 2.2.1.9). Genes: menD (Celf_0928, F4H194)
  isochorismate + 2-oxoglutarate + H(+) = 5-enolpyruvoyl-6-hydroxy-2-succinyl-cyclohex-3-ene-1-carboxylate + CO2 [RHEA:25593]
Step 4 of 7: o-succinylbenzoate synthase (EC 4.2.1.113). Genes: menC (Celf_0927, F4H193)
  (1R,6R)-6-hydroxy-2-succinyl-cyclohexa-2,4-diene-1-carboxylate = 2-succinylbenzoate + H2O [RHEA:10196]
Step 6 of 7: 1,4-dihydroxy-2-naphthoyl-CoA synthase (EC 4.1.3.36). Genes: menB (Celf_0924, F4H190)
  2-succinylbenzoyl-CoA + H(+) = 1,4-dihydroxy-2-naphthoyl-CoA + H2O [RHEA:26562]
